Oxidative phosphorylation in Ruegeria atlantica

Class: Energy metabolism. Proteins placed by automatic annotation (unreviewed entries).

Member: cytochrome-c oxidase (EC 7.1.1.9). Genes: ctaDII (RUM4293_02795, A0A0P1E5J2), fixN (RUM4293_01309, A0A0P1EL98)
  4 Fe(II)-[cytochrome c] + O2 + 8 H(+)(in) = 4 Fe(III)-[cytochrome c] + 2 H2O + 4 H(+)(out) [RHEA:11436]
Other members. Genes: ccoP (RUM4293_01306, A0A0P1ELC5)
